GMP biosynthesis in Vagococcus teuberi

Class: Purine metabolism. Proteins placed by automatic annotation (unreviewed entries).

Sub-pathway: GMP from XMP (L-Gln route)
Step 1 of 1: GMP synthase (glutamine-hydrolyzing) (EC 6.3.5.2). Genes: guaA (BHY08_09165, A0A1J0A8N8)
  XMP + L-glutamine + ATP + H2O = GMP + L-glutamate + AMP + diphosphate + 2 H(+) [RHEA:11680]
